Organism: Mycobacterium avium sub paratuberculosis K-10, genome GCF_000007865.1 (Actinomycetota); 1 of 9 orthologous groups of one pathway present.

- LpxP, Palmitoleoyl-ACP: Kdo2-lipid-IV acyltransferase (COG1560; EC 2.3.1.242): MAP_RS13820 (WP_033706435.1, 313 aa)
Not found in this genome: LpxA (COG1043), LpxC (COG0774), LpxD (COG1044), LpxB (COG0763), LpxK (COG1663), KdsA (COG2877), KdsB (COG1212), KdtA (COG1519)

Pathway or system: Lipid A biosynthesis.
